One subsystem of Gut microbiome atlas model msp_0528, a genome-scale metabolic model of unclassified Parabacteroides (metagenomic species pangenome msp_0528): 22 reactions.
The model file names no subsystems; reactions are grouped by the subsystem or pathway that their identifiers have in BiGG, VMH, KEGG or MetaCyc, so a group may be only a fragment of its pathway.

reaction | equation | compartment | EC | gene rule | PMID
L-Glutamate 5-semialdehyde:NAD+ oxidoreductase | H2O + NAD + L-Glutamate5-semialdehyde -> NADH + L-Glutamate + 2 H+ | cytosol | 1.5.1.12 | - | -
ATP:L-glutamate 5-phosphotransferase | ATP + L-Glutamate + H+ <-> ADP + L-Glutamyl 5-phosphate | cytosol | 2.7.2.11 | - | -
L-Glutamate-5-semialdehyde:NADP+ 5-oxidoreductase (phosphorylationg) | NADP + Phosphate + L-Glutamate5-semialdehyde <-> NADPH + L-Glutamyl 5-phosphate | cytosol | 1.2.1.41 | - | -
putrescine:2-oxoglutarate aminotransferase | 2-Oxoglutarate + Putrescine <-> L-Glutamate + 4-Aminobutanal | cytosol | 2.6.1.29, 2.6.1.82 | - | -
N2-Acetyl-L-ornithine:2-oxoglutarate aminotransferase | 2-Oxoglutarate + N-Acetylornithine <-> L-Glutamate + 2-Acetamido-5-oxopentanoate | cytosol | 2.6.1.11 | - | -
N-Acetyl-L-glutamate-5-semialdehyde:NADP+ 5-oxidoreductase | NADP + Phosphate + 2-Acetamido-5-oxopentanoate <-> NADPH + n-acetylglutamyl-phosphate | cytosol | 1.2.1.38 | - | -
ATP:N-acetyl-L-glutamate 5-phosphotransferase | ATP + H+ + N-Acetyl-L-glutamate <-> ADP + n-acetylglutamyl-phosphate | cytosol | 2.7.2.8 | - | -
L-Arginine carboxy-lyase | L-Arginine + H+ -> CO2 + Agmatine | cytosol | 4.1.1.19 | - | -
Agmatine amidinohydrolase | H2O + Agmatine -> Urea + Putrescine | cytosol | 3.5.3.11 | - | -
Acetyl-CoA:alkane-alpha,omega-diamine N-acetyltransferase | Acetyl-CoA + Putrescine -> CoA + H+ + N-Acetylputrescine | cytosol | 2.3.1.57 | - | -
Agmatine iminohydrolase | H2O + Agmatine -> NH3 + N-Carbamoylputrescine | cytosol | 3.5.3.12 | - | -
N-Carbamoylputrescine amidohydrolase | H2O + 2 H+ + N-Carbamoylputrescine -> CO2 + NH3 + Putrescine | cytosol | 3.5.1.53 | - | -
N2-Acetyl-L-ornithine amidohydrolase | H2O + N-Acetylornithine -> Acetate + Ornithine | cytosol | 3.5.1.14, 3.5.1.16 | - | -
L-Proline:NAD+ 5-oxidoreductase | NAD + L-Proline <-> NADH + H+ + 1-Pyrroline-5-carboxylate | cytosol | 1.5.1.2 | - | -
L-Proline:NADP+ 5-oxidoreductase | NADP + L-Proline <-> NADPH + H+ + 1-Pyrroline-5-carboxylate | cytosol | 1.5.1.2 | - | -
alpha-Aminobutyryl histidine hydrolase | H2O + Homocarnosine <-> L-Histidine + GABA | cytosol | 3.4.13.3 | - | -
trans-4-Hydroxy-L-proline:NAD+ 5-oxidoreductase | NAD + trans-4-Hydroxy-L-proline <-> NADH + H+ + 3-Hydroxy-L-1-pyrroline-5-carboxylate | cytosol | 1.5.1.2, 1.5.1.12 | - | -
trans-4-Hydroxy-L-proline:NADP+ 5-oxidoreductase | NADP + trans-4-Hydroxy-L-proline <-> NADPH + H+ + 3-Hydroxy-L-1-pyrroline-5-carboxylate | cytosol | 1.5.1.2, 1.5.1.12 | - | -
L-erythro-4-Hydroxyglutamate:NAD+ oxidoreductase | H2O + NAD + L-4-Hydroxyglutamatesemialdehyde -> NADH + 2 H+ + 4-Hydroxy-L-glutamate | cytosol | 1.5.1.12, 1.5.99.8 | - | -
L-1-Pyrroline-3-hydroxy-5-carboxylate:NAD+ oxidoreductase | NADH + H+ + 4-Hydroxy-L-glutamate -> 2 H2O + NAD + 3-Hydroxy-L-1-pyrroline-5-carboxylate | cytosol | 1.5.1.12 | - | -
L-1-Pyrroline-3-hydroxy-5-carboxylate:NADP+ oxidoreductase | NADPH + H+ + 4-Hydroxy-L-glutamate -> 2 H2O + NADP + 3-Hydroxy-L-1-pyrroline-5-carboxylate | cytosol | 1.5.1.12 | - | -
carbamoyl-phosphate:N2-succinyl-L-ornithine carbamoyltransferase | Carbamoylphosphate + N2-Succinyl-L-ornithine <-> Phosphate + N-Succinyl-L-citrulline | cytosol | 2.1.3.11 | - | -

Subsystem: Arginine and proline metabolism